Bpifa1
Organism: Mus musculus (translated from human by orthology)
Identifier: P97361
Protein name: BPI fold-containing family A member 1

Regulation collected from pathway and interaction resources:
- Binding partners, no direction known: Ubqln4 [HPRD, SPIKE; PMID 16713569]